MapMan bin: Redox homeostasis > ascorbate-based redox regulation > ascorbate metabolism > L-galactose biosynthesis pathway > GDP-D-mannose pyrophosphorylase (VTC1)
Species: Triticum turgidum
Database: MapMan bin assignment (PLAZA 5.0)
Identifier: 10.5.6.1.3
Parent bin: Redox homeostasis > ascorbate-based redox regulation > ascorbate metabolism > L-galactose biosynthesis pathway

Genes assigned to this bin (4):
TRITD4Bv1G128850 TRITD3Av1G226070 TRITD3Bv1G205140 TRITD4Av1G042380
